Thiamine diphosphate biosynthesis in Natrialba aegyptia DSM 13077

Class: Cofactor biosynthesis. Proteins placed by automatic annotation (unreviewed entries).

Sub-pathway: 4-methyl-5-(2-phosphoethyl)-thiazole from 5-(2-hydroxyethyl)-4-methylthiazole
Step 1 of 1: hydroxyethylthiazole kinase (EC 2.7.1.50). Genes: thiM (C480_08372, M0BBL9)
  5-(2-hydroxyethyl)-4-methylthiazole + ATP = 4-methyl-5-(2-phosphooxyethyl)-thiazole + ADP + H(+) [RHEA:24212]

Sub-pathway: thiamine phosphate from 4-amino-2-methyl-5-diphosphomethylpyrimidine and 4-methyl-5-(2-phosphoethyl)-thiazole
Step 1 of 1: thiamine phosphate synthase (EC 2.5.1.3). Genes: thiE (C480_08367, M0B9R8)
  4-methyl-5-(2-phosphooxyethyl)-thiazole + 4-amino-2-methyl-5-(diphosphooxymethyl)pyrimidine + H(+) = thiamine phosphate + diphosphate [RHEA:22328]
  2-(2-carboxy-4-methylthiazol-5-yl)ethyl phosphate + 4-amino-2-methyl-5-(diphosphooxymethyl)pyrimidine + 2 H(+) = thiamine phosphate + CO2 + diphosphate [RHEA:47848]
  2-[(2R,5Z)-2-carboxy-4-methylthiazol-5(2H)-ylidene]ethyl phosphate + 4-amino-2-methyl-5-(diphosphooxymethyl)pyrimidine + 2 H(+) = thiamine phosphate + CO2 + diphosphate [RHEA:47844]

Sub-pathway: thiamine diphosphate from thiamine phosphate
Step 1 of 1: thiamine-phosphate kinase (EC 2.7.4.16). Genes: thiL (C480_00477, M0BPL6)
  thiamine phosphate + ATP = thiamine diphosphate + ADP [RHEA:15913]

Not placed at a step:
Member: tRNA uracil 4-sulfurtransferase (EC 2.8.1.4). Genes: thiI (C480_01365, M0BIP8)
  [ThiI sulfur-carrier protein]-S-sulfanyl-L-cysteine + a uridine in tRNA + 2 reduced [2Fe-2S]-[ferredoxin] + ATP + H(+) = [ThiI sulfur-carrier protein]-L-cysteine + a 4-thiouridine in tRNA + 2 oxidized [2Fe-2S]-[ferredoxin] + AMP + diphosphate [RHEA:24176]
  [ThiS sulfur-carrier protein]-C-terminal Gly-Gly-AMP + S-sulfanyl-L-cysteinyl-[cysteine desulfurase] + AH2 = [ThiS sulfur-carrier protein]-C-terminal-Gly-aminoethanethioate + L-cysteinyl-[cysteine desulfurase] + A + AMP + 2 H(+) [RHEA:43340]
Member: phosphomethylpyrimidine synthase (EC 4.1.99.17). Genes: thiC (C480_05146, M0B9B7)
  5-amino-1-(5-phospho-beta-D-ribosyl)imidazole + S-adenosyl-L-methionine = 4-amino-2-methyl-5-(phosphooxymethyl)pyrimidine + CO + 5'-deoxyadenosine + formate + L-methionine + 3 H(+) [RHEA:24840]
Member: sulfide-dependent adenosine diphosphate thiazole synthase (EC 2.4.2.59). Genes: thi4 (C480_04581, M0B9Y9)
  hydrogen sulfide + glycine + NAD(+) = ADP-5-ethyl-4-methylthiazole-2-carboxylate + nicotinamide + 3 H2O + H(+) [RHEA:55704]
